superpathway of pyrimidine nucleobases salvage

Organism: Beta vulgaris subsp. vulgaris
Source: SugarbeetCyc enzyme list, placed on PMN pathways by enzyme name (computationally predicted pathway/genome database)

Identifier: PWY-7208
Pathway class: Pyrimidine Nucleotide Salvage
Sub-pathways: pyrimidine nucleobases salvage I; UTP and CTP de novo biosynthesis
Evidence in the reference record: computational

Summary (from the reference record of this pathway):
General Background The essential ribonucleoside triphosphates (UTP and CTP) can be synthesized either de novo (see superpathway of pyrimidine ribonucleotides de novo biosynthesis) or by utilizing free pyrimidine bases (uracil and cytosine) or their nucleosides (uridine and cytidine) by importing them from the environment. Both free bases and nucleosides can be imported into the cell by specialized transporters [PMID 8982282, 22616996, 22857534]. On the other hand, nucleotides (which are phosphorylated) can not be imported due to their negative charge, and thus can not be salvaged from the environment. Salvage is very important for many types of organisms and cells. Studies with the plant Arabidopsis thaliana showed that uracil salvage is necessary for early development [PMID 19563437] and that uridine salvage plays a crucial role in photoassimilate allocation and partioning [PMID 21828290]. The inability to salvage uracil caused a light-dependent dramatic pale-green to albino phenotype, dwarfism and the inability to produce viable progeny in loss-of-function mutants [PMID 19563437]. In mammals it is generally accepted that only the liver and kidney maintain de novo pyrimidine and purine synthesis, and supply other tissues and organs, including the brain, with pyrimidine nucleosides (mainly uridine) and purine nucleosides and bases for nucleotide synthesis [PMID 11782482, 15772079, 16769123]. Any of the pyrimidine bases and pyrimidine nucleosides can in theory serve as a total source of pyrimidine for ribonucleoside triphosphates biosynthesis (and subsequently for deoxyribonucleoside triphosphates synthesis). It is well documented that yeast prefer to salvage nucleobases, while animals prefer the salvage of nucleosides. About This Pathway The key enzyme in the salvage of the pyrimidine nucleobase uracil is (uracil phosphoribosyltransferase (EC 2.4.2.9) (UPRT), which transfers a phosphoribosyl group from 5-phospho-α-D-ribose 1-diphosphate (PRPP) to uracil, generating UMP in a single step. The enzyme is found in archaea, bacteria, lower eukaryotes and plants [PMID 16660311, 216696, 2189783, 8856065, 11773618, 14658380]. This pathway was shown to be the major route for uracil salvage in potato tubers [PMID 12244448]. Mammals lack the enzyme, and thereby are unable to perform the one-step salvage of uracil [PMID 15685165] and are limited to recycling pyrimidine nucleosides via uridine kinases (see pyrimidine ribonucleosides salvage I). Some archaea, bacteria and lower eukaryotes that possess the enzyme cytosine deaminase (EC 3.5.4.1) are also able to salvage exogenously supplied cytosine by converting it to uracil (see pyrimidine nucleobases salvage II). Once the nucleobases are converted to UMP, it can be phosphorylated to form the RNA building blocks UTP and CTP by the enzymes that participate in the de novo biosynthetic pathway, as described in the pathway UTP and CTP de novo biosynthesis.

Reactions in order:
[pyrimidine nucleobases salvage I]
1. 5-phospho-α-D-ribose 1-diphosphate + uracil => diphosphate + UMP (EC 2.4.2.9; URACIL-PRIBOSYLTRANS-RXN)
   enzyme: uracil phosphoribosyltransferase, encoded by BV1_011580_MKWP, BV4_091030_HHUJ, BV1_019800_JWMR, BV_004560_RCSG, BV2_037930_UZHR, BV_025640_QRTQ
[UTP and CTP de novo biosynthesis]
2. ATP + UMP => ADP + UDP (EC 2.7.4.22, 2.7.4.14; RXN-12002)
   enzyme: UMP kinase, encoded by BV7_160650_NQCI, BV7_161340_EFAF, BV7_161350_RPRY, BV2_026930_SUUS, BV2_031520_HEGX, BV3_055900_GQAZ, BV4_071080_DOTF
3. ATP + UDP => ADP + UTP (EC 2.7.4.6; UDPKIN-RXN)
   no enzyme is linked to this step in the database
4. ATP + UTP + L-glutamine + H2O => 2 H+ + ADP + phosphate + CTP + L-glutamate (EC 6.3.4.2; CTPSYN-RXN)
   enzyme: CTP synthetase, encoded by BV4_087430_UTCI, BV5_119220_PEXX, BV5_121470_QMTP, BV3_070030_SIRJ

Genes (17): BV1_011580_MKWP, BV4_091030_HHUJ, BV1_019800_JWMR, BV_004560_RCSG, BV2_037930_UZHR, BV_025640_QRTQ, BV7_160650_NQCI, BV7_161340_EFAF, BV7_161350_RPRY, BV2_026930_SUUS, BV2_031520_HEGX, BV3_055900_GQAZ, BV4_071080_DOTF, BV4_087430_UTCI, BV5_119220_PEXX, BV5_121470_QMTP, BV3_070030_SIRJ
